Organism: Bipolaris oryzae ATCC 44560. Proteins placed by automatic annotation (unreviewed entries).

Sub-pathway: xanthine from guanine
Step 1 of 1: guanine deaminase (EC 3.5.4.3). Genes: COCMIDRAFT_35307 (W6Z5W3)
  guanine + H2O + H(+) = xanthine + NH4(+) [RHEA:14665]

Pathway: guanine degradation (purine metabolism) in Bipolaris oryzae ATCC 44560.
